L-proline biosynthesis in Thauera humireducens

Class: Amino-acid biosynthesis. Proteins placed by automatic annotation (unreviewed entries).

Sub-pathway: L-glutamate 5-semialdehyde from L-glutamate
Step 1 of 2: glutamate 5-kinase (EC 2.7.2.11). Genes: proB (AC731_019090, A0A127KAA5)
  L-glutamate + ATP = L-glutamyl 5-phosphate + ADP [RHEA:14877]
Step 2 of 2: glutamate-5-semialdehyde dehydrogenase (EC 1.2.1.41). Genes: proA (AC731_010630, A0A127K5Y5)
  L-glutamate 5-semialdehyde + phosphate + NADP(+) = L-glutamyl 5-phosphate + NADPH + H(+) [RHEA:19541]

Sub-pathway: L-proline from L-glutamate 5-semialdehyde
Step 1 of 1: pyrroline-5-carboxylate reductase (EC 1.5.1.2). Genes: proC (AC731_012770, A0A127K712)
  L-proline + NADP(+) = (S)-1-pyrroline-5-carboxylate + NADPH + 2 H(+) [RHEA:14109]
  L-proline + NAD(+) = (S)-1-pyrroline-5-carboxylate + NADH + 2 H(+) [RHEA:14105]

Not placed at a step:
Other members. Genes: AC731_016685 (A0A127K8X6)
